EMBL GEMs Tepidibacillus decaturensis Z9: Tyrosine metabolism
Organism: Tepidibacillus decaturensis Z9
3 reactions and 1 gene.
The model file names no subsystems; reactions are grouped by the subsystem or pathway that their identifiers have in BiGG, VMH, KEGG or MetaCyc, so a group may be only a fragment of its pathway.

- 5-Carboxymethyl-2-hydroxymuconate -> 5-Carboxy-2-oxohept-3-enedioate in the cytosol. 5 carboxymethyl 2 hydroxymuconate delta isomerase (EC 5.3.3.10), no gene assigned.
- 2-Hydroxyhepta-2-4-dienedioate <-> 2-Oxohept-3-ene-1,7-dioate in the cytosol. 2-hydroxyhepta-2,4-diene-1,7-dioate isomerase, encoded by WP_068722502.1.
- H2O + 2-Oxohept-3-ene-1,7-dioate -> 2,4-Dihydroxyhept-2-enedioate in the cytosol. 2-oxo-hept-3-ene-1,7-dioate hydratase (EC 4.2.1.-), no gene assigned.